L-tryptophan biosynthesis in Luteimicrobium xylanilyticum

Class: Amino-acid biosynthesis. Proteins placed by automatic annotation (unreviewed entries).

Sub-pathway: L-tryptophan from chorismate
Step 1 of 5: anthranilate synthase (EC 4.1.3.27). Genes: trpE (KDY119_01700, A0A5P9QAP6)
  chorismate + L-glutamine = anthranilate + pyruvate + L-glutamate + H(+) [RHEA:21732]
Step 2 of 5: anthranilate phosphoribosyltransferase (EC 2.4.2.18). Genes: trpD (KDY119_02090, A0A5P9QAX4)
  N-(5-phospho-beta-D-ribosyl)anthranilate + diphosphate = 5-phospho-alpha-D-ribose 1-diphosphate + anthranilate [RHEA:11768]
Step 4 of 5: indole-3-glycerol-phosphate synthase (EC 4.1.1.48). Genes: trpC (KDY119_01704, A0A5P9Q9T5)
  1-(2-carboxyphenylamino)-1-deoxy-D-ribulose 5-phosphate + H(+) = (1S,2R)-1-C-(indol-3-yl)glycerol 3-phosphate + CO2 + H2O [RHEA:23476]
Step 5 of 5: tryptophan synthase (EC 4.2.1.20). Genes: trpA (KDY119_01706, A0A5P9QAA9), trpB (KDY119_01705, A0A5P9QCI8)
  (1S,2R)-1-C-(indol-3-yl)glycerol 3-phosphate + L-serine = D-glyceraldehyde 3-phosphate + L-tryptophan + H2O [RHEA:10532]
